Organism: Metallibacterium scheffleri. Proteins placed by automatic annotation (unreviewed entries).

Sub-pathway: AMP from ADP
Step 1 of 1: adenylate kinase (EC 2.7.4.3). Genes: adk (B1806_07155, A0A4S3KP47)
  AMP + ATP = 2 ADP [RHEA:12973]

Pathway: AMP biosynthesis via salvage pathway (purine metabolism) in Metallibacterium scheffleri.
